Organism: Magnetovibrio blakemorei. Proteins placed by automatic annotation (unreviewed entries).

Member: 3-deoxy-8-phosphooctulonate synthase (EC 2.5.1.55). Genes: kdsA (BEN30_02960, A0A1E5QBH9)
  D-arabinose 5-phosphate + phosphoenolpyruvate + H2O = 3-deoxy-alpha-D-manno-2-octulosonate-8-phosphate + phosphate [RHEA:14053]

Pathway: lipopolysaccharide biosynthesis (bacterial outer membrane biogenesis) in Magnetovibrio blakemorei.
